Organism: Myroides indicus. Proteins placed by automatic annotation (unreviewed entries).

Sub-pathway: UDP-alpha-D-glucuronate from UDP-alpha-D-glucose
Step 1 of 1: UDP-glucose 6-dehydrogenase (EC 1.1.1.22). Genes: C8P70_10349 (A0A4R7FC69)
  UDP-alpha-D-glucose + 2 NAD(+) + H2O = UDP-alpha-D-glucuronate + 2 NADH + 3 H(+) [RHEA:23596]

Pathway: UDP-alpha-D-glucuronate biosynthesis (nucleotide-sugar biosynthesis) in Myroides indicus.
